Organism: Dothistroma septosporum NZE10. Proteins placed by automatic annotation (unreviewed entries).

Sub-pathway: XMP from IMP
Step 1 of 1: IMP dehydrogenase (EC 1.1.1.205). Genes: DOTSEDRAFT_51895 (N1PSP5)
  IMP + NAD(+) + H2O = XMP + NADH + H(+) [RHEA:11708]

Pathway: XMP biosynthesis via de novo pathway (purine metabolism) in Dothistroma septosporum NZE10.
